Organism: Chryseobacterium wanjuense. Proteins placed by automatic annotation (unreviewed entries).

Sub-pathway: glycine from L-threonine
Step 2 of 2: glycine C-acetyltransferase (EC 2.3.1.29). Genes: kbl (SAMN05421841_2209, A0A1I0QVA2)
  glycine + acetyl-CoA = (2S)-2-amino-3-oxobutanoate + CoA [RHEA:20736]

Pathway: L-threonine degradation via oxydo-reductase pathway (amino-acid degradation) in Chryseobacterium wanjuense.
